Valine, leucine, and isoleucine metabolism in Actinoplanes missouriensis 431
Subsystem of EMBL GEMs Actinoplanes missouriensis 431, a genome-scale metabolic model of Actinoplanes missouriensis 431. It holds 20 reactions and 22 genes.
The model file names no subsystems; reactions are grouped by the subsystem or pathway that their identifiers have in BiGG, VMH, KEGG or MetaCyc, so a group may be only a fragment of its pathway.

- H2O + (S)-3-Hydroxyisobutyryl-CoA -> Coenzyme A + H+ + 3-Hydroxy-2-methylpropanoate in the cytosol. 3-hydroxyisobutyryl-CoA hydrolase (EC 3.1.2.4), encoded by WP_014443846.1.
- Nicotinamide adenine dinucleotide + 3-Hydroxy-2-methylpropanoate -> H+ + Nicotinamide adenine dinucleotide - reduced + (S)-Methylmalonate semialdehyde in the cytosol. 3-hydroxyisobutyrate dehydrogenase (EC 1.1.1.35), no gene assigned.
- H+ + 2 Pyruvate -> (S)-2-Acetolactate + CO2 in the cytosol. Acetolactate synthase (EC 2.2.1.6), encoded by (WP_014447226.1 and WP_014447227.1) or (WP_014447226.1 and WP_014447253.1).
- O2 + 2 Isobutyryl-CoA -> 2 H2O + 2 2-Methylprop-2-enoyl-CoA in the cytosol. Acyl CoA dehydrogenase  isobutyryl CoA (EC 1.3.99.2), encoded by WP_014440150.1 or WP_014445825.1 or WP_014447860.1.
- (R)-2,3-Dihydroxy-3-methylbutanoate -> 3-Methyl-2-oxobutanoate + H2O in the cytosol. Dihydroxy-acid dehydratase (2,3-dihydroxy-3-methylbutanoate) (EC 4.2.1.9), encoded by WP_014447229.1 or WP_041829750.1.
- 3-Methyl-2-oxobutanoate + Acetyl-CoA + H2O -> 3-Carboxy-3-hydroxy-4-methylpentanoate + Coenzyme A + H+ in the cytosol. 2-isopropylmalate synthase (EC 2.3.3.13), encoded by WP_014444139.1 or WP_014447218.1 or WP_014447943.1.
- 2-Isopropylmaleate + H2O <-> 3-Carboxy-3-hydroxy-4-methylpentanoate in the cytosol. 2-isopropylmalate hydratase (EC 4.2.1.33), encoded by WP_014447200.1 and WP_014447201.1.
- H2O + Nicotinamide adenine dinucleotide + L-Valine <-> 3-Methyl-2-oxobutanoate + H+ + Nicotinamide adenine dinucleotide - reduced + Ammonium in the cytosol. Valine dehydrogenase (EC 1.4.1.23, 1.4.1.9), encoded by WP_014440247.1.
- 2-Oxoglutarate + L-Valine <-> 3-Methyl-2-oxobutanoate + L-Glutamate in the cytosol. Valine transaminase (EC 2.6.1.6), encoded by WP_014444753.1 or WP_014447221.1.
- 2-Oxoglutarate + L-Isoleucine <-> (S)-3-Methyl-2-oxopentanoate + L-Glutamate in the cytosol. Isoleucine transaminase (EC 2.6.1.42), encoded by WP_014444753.1 or WP_014447221.1.
- 2-Oxoglutarate + L-Leucine <-> 4-Methyl-2-oxopentanoate + L-Glutamate in the cytosol. Leucine transaminase (EC 2.6.1.67), encoded by WP_014444753.1 or WP_014447221.1.
- 4-Methyl-2-oxopentanoate + L-Glutamate -> 2-Oxoglutarate + L-Leucine in the cytosol. Leucine transaminase (irreversible) (EC 2.6.1.67), encoded by WP_014443996.1.
- H2O + L-Leucine + Nicotinamide adenine dinucleotide <-> 4-Methyl-2-oxopentanoate + H+ + Nicotinamide adenine dinucleotide - reduced + Ammonium in the cytosol. L leucine dehydrogenase (EC 1.4.1.9), encoded by WP_014440247.1.
- 3-Carboxy-2-hydroxy-4-methylpentanoate + Nicotinamide adenine dinucleotide -> 3-Carboxy-4-methyl-2-oxopentanoate + H+ + Nicotinamide adenine dinucleotide - reduced in the cytosol. 3-isopropylmalate dehydrogenase (EC 1.1.1.85), encoded by WP_014447222.1.
- 3-Carboxy-4-methyl-2-oxopentanoate + H+ -> 4-Methyl-2-oxopentanoate + CO2 in the cytosol. 2-Oxo-4-methyl-3-carboxypentanoate decarboxylation (EC 1.1.1.85), spontaneous (no gene).
- 3-Carboxy-2-hydroxy-4-methylpentanoate <-> 2-Isopropylmaleate + H2O in the cytosol. 3-isopropylmalate dehydratase (EC 4.2.1.33), encoded by WP_014447200.1 and WP_014447201.1.
- L-Threonine -> 2-Oxobutanoate + Ammonium in the cytosol. L-threonine deaminase (EC 4.3.1.19), encoded by WP_014447006.1 or WP_041829546.1.
- 2-Oxobutanoate + H+ + Pyruvate -> (S)-2-Aceto-2-hydroxybutanoate + CO2 in the cytosol. 2-aceto-2-hydroxybutanoate synthase (EC 2.2.1.6), no gene assigned.
- (S)-2-Aceto-2-hydroxybutanoate + H+ + Nicotinamide adenine dinucleotide phosphate - reduced <-> (R)-2,3-Dihydroxy-3-methylpentanoate + Nicotinamide adenine dinucleotide phosphate in the cytosol. Ketol-acid reductoisomerase (2-Acetolactate) (EC 1.1.1.86), encoded by WP_014447225.1.
- (R)-2,3-Dihydroxy-3-methylpentanoate -> (S)-3-Methyl-2-oxopentanoate + H2O in the cytosol. Dihydroxy-acid dehydratase (2,3-dihydroxy-3-methylpentanoate) (EC 4.2.1.9), encoded by WP_014447229.1 or WP_041829750.1.

Genes: WP_014443846.1, WP_014447226.1, WP_014447227.1, WP_014447253.1, WP_014440150.1, WP_014445825.1, WP_014447860.1, WP_014447229.1, WP_041829750.1, WP_014444753.1, WP_014447221.1, WP_014447222.1, WP_014447200.1, WP_014447201.1, WP_014444139.1, WP_014447218.1, WP_014447943.1, WP_014447225.1, WP_014443996.1, WP_014440247.1, WP_014447006.1, WP_041829546.1